MapMan bin: Protein homeostasis > ubiquitin-proteasome system > ubiquitin-fold protein deconjugation > RUB deconjugation > deneddylase activities > deneddylase (DEN1)
Species: Spirodela polyrhiza
Database: MapMan bin assignment (PLAZA 5.0)
Identifier: 19.2.3.3.2.3
Parent bin: Protein homeostasis > ubiquitin-proteasome system > ubiquitin-fold protein deconjugation > RUB deconjugation > deneddylase activities

Genes assigned to this bin (1):
- Spipo30G0001300
